Organism: Vanilla planifolia
Source: MapMan bin assignment (PLAZA 5.0)

Regulatory component DCP1 (3):
HPP92_005469, HPP92_023019, HPP92_023059

Hydrolase component DCP2 (1):
HPP92_020748

Scaffold component VCS (4):
HPP92_015742 HPP92_015744 HPP92_017870 HPP92_026159

MapMan bin: RNA processing > RNA surveillance > mRNA deadenylation-dependent decay > mRNA decapping complex
Identifier: 16.4.2.2
Parent bin: RNA processing > RNA surveillance > mRNA deadenylation-dependent decay
Child terms with annotated genes: RNA processing > RNA surveillance > mRNA deadenylation-dependent decay > mRNA decapping complex > regulatory component DCP1 (3); RNA processing > RNA surveillance > mRNA deadenylation-dependent decay > mRNA decapping complex > hydrolase component DCP2 (1); RNA processing > RNA surveillance > mRNA deadenylation-dependent decay > mRNA decapping complex > scaffold component VCS (4)
